L-leucine biosynthesis in Filobasidium floriforme

Class: Amino-acid biosynthesis. Proteins placed by automatic annotation (unreviewed entries).

Sub-pathway: L-leucine from 3-methyl-2-oxobutanoate
Step 2 of 4: 3-isopropylmalate dehydratase (EC 4.2.1.33). Genes: FFLO_01864 (A0A8K0JP42)
  (2R,3S)-3-isopropylmalate = (2S)-2-isopropylmalate [RHEA:32287]
